Organism: Capsicum annuum
Source: MapMan bin assignment (PLAZA 5.0)

Genes assigned to this bin (4):
CAN.G4329.1, CAN.G1241.4, CAN.G1241.6, CAN.G3484.1

MapMan bin: Cell cycle organisation > mitosis and meiosis > meiotic recombination > DNA strand exchange > HOP2-MND1 presynaptic filament stabilization complex > component MND1
Identifier: 13.3.5.4.5.1
Parent bin: Cell cycle organisation > mitosis and meiosis > meiotic recombination > DNA strand exchange > HOP2-MND1 presynaptic filament stabilization complex
